Pathway: Pentose and glucuronate interconversions - Microbacterium maritypicum
KEGG pathway mliq00040
Organism: Microbacterium maritypicum (Prokaryotes > Bacteria > Actinomycetota > Microbacterium)
The steps and any description are KEGG's general ones. This genome's genes are matched to them by orthology.
Class: Metabolism > Carbohydrate metabolism

Reactions
UDP-glucose <=> UDP-glucuronate. UDP-glucose + H2O + 2 NAD+ <=> UDP-glucuronate + 2 NADH + 2 H+ (R00286, EC 1.1.1.22). Catalysed by UDPglucose 6-dehydrogenase: NMQ05_10370.
Xylitol <=> D-Xylulose. Xylitol + NAD+ <=> D-Xylulose + NADH + H+ (R01896, EC 1.1.1.14). Catalysed by L-iditol 2-dehydrogenase: NMQ05_17215.
D-Xylulose <=> D-Xylulose 5-phosphate. ATP + D-Xylulose <=> ADP + D-Xylulose 5-phosphate (R01639, EC 2.7.1.17). Catalysed by xylulokinase: xylB (NMQ05_16015), NMQ05_16785, xylB (NMQ05_17230), NMQ05_17250.
D-Glucose 1-phosphate => UDP-glucose. UTP + D-Glucose 1-phosphate <=> Diphosphate + UDP-glucose (R00289, EC 2.7.7.9). Catalysed by UTP--glucose-1-phosphate uridylyltransferase: galU (NMQ05_13390).
D-Ribulose 5-phosphate <=> D-Xylulose 5-phosphate (R01529, EC 5.1.3.1). Catalysed by ribulose-phosphate 3-epimerase: rpe (NMQ05_08880).
